Coenzyme A biosynthesis in Acidithiobacillus marinus

Class: Cofactor biosynthesis. Proteins placed by automatic annotation (unreviewed entries).

Sub-pathway: CoA from (R)-pantothenate
Step 1 of 5: pantothenate kinase (EC 2.7.1.33). Genes: coaX (B1757_02065, A0A2I1DQK1)
  (R)-pantothenate + ATP = (R)-4'-phosphopantothenate + ADP + H(+) [RHEA:16373]
Step 3 of 5: phosphopantothenoylcysteine decarboxylase (EC 4.1.1.36); phosphopantothenate--cysteine ligase (CTP) (EC 6.3.2.5). Genes: coaBC (B1757_01585, A0A2I1DQE0)
  N-[(R)-4-phosphopantothenoyl]-L-cysteine + H(+) = (R)-4'-phosphopantetheine + CO2 [RHEA:16793]
  (R)-4'-phosphopantothenate + L-cysteine + CTP = N-[(R)-4-phosphopantothenoyl]-L-cysteine + CMP + diphosphate + H(+) [RHEA:19397]
Step 4 of 5: pantetheine-phosphate adenylyltransferase (EC 2.7.7.3). Genes: coaD (B1757_07785, A0A2I1DLT6)
  (R)-4'-phosphopantetheine + ATP + H(+) = 3'-dephospho-CoA + diphosphate [RHEA:19801]
Step 5 of 5: dephospho-CoA kinase (EC 2.7.1.24). Genes: coaE (B1757_00670, A0A2I1DPX0)
  3'-dephospho-CoA + ATP = ADP + CoA + H(+) [RHEA:18245]
